Vitamin B2 metabolism in Collinsella aerofaciens ERR2230102
Subsystem of AGORA2 Collinsella aerofaciens ERR2230102, a genome-scale metabolic model of Collinsella aerofaciens ERR2230102, version 2.01. It holds 3 reactions and 2 genes.

reaction | equation | compartment | EC | gene rule | PMID
GTPDPK: GTP diphosphokinase | ATP + GTP -> AMP + Guanosine 3-diphosphate 5-triphosphate + H+ | cytosol | 2.7.6.5 | ERR2230102.contigs.RAST.CDS.335 | -
RBFK: Riboflavin Kinase | ATP + Riboflavin -> ADP + FMN + H+ | cytosol | 2.7.1.26 | ERR2230102.contigs.RAST.CDS.1906 and ERR2230102.contigs.RAST.CDS.1906 | -
FMNAT: FMN Adenylyltransferase | ATP + FMN + H+ -> FAD + Diphosphate | cytosol | 2.7.7.2 | ERR2230102.contigs.RAST.CDS.1906 and ERR2230102.contigs.RAST.CDS.1906 | -

Genes: ERR2230102.contigs.RAST.CDS.1906, ERR2230102.contigs.RAST.CDS.335